Organism: Brassica rapa FPsc
Source: Brapa_fpscCyc enzyme list, placed on PMN pathways by enzyme name (computationally predicted pathway/genome database)

Steps:
1. (2E,6E)-farnesyl diphosphate + 5 3-methylbut-3-en-1-yl diphosphate => all-trans-octaprenyl diphosphate + 5 diphosphate (EC 2.5.1.90)
   enzyme: all-trans-octaprenyl-diphosphate synthase, encoded by Brara.F01193, Brara.G03590

Genes (2): Brara.F01193, Brara.G03590

Pathway name: octaprenyl diphosphate biosynthesis

Identifier: PWY-5783
Pathway class: All-trans Polyprenyl Diphosphate Biosynthesis
Linked pathways: all-trans-octaprenyl diphosphate -> demethylmenaquinol-8 biosynthesis I; (2E,6E)-farnesyl diphosphate -> trans, trans-farnesyl diphosphate biosynthesis; all-trans-octaprenyl diphosphate -> demethylmenaquinol-8 biosynthesis I -> ubiquinol-8 biosynthesis (early decarboxylation)
Evidence in the reference record: experimental

Summary (from the reference record of this pathway):
In this pathway multiple units of isopentenyl diphosphate (IPP) undergo a series of polymerizations to form a polyisoprenoid chain.

The sequential addition of isoprenyl units to (2E,6E)-farnesyl diphosphate is performed by polyprenyl diphosphate synthase enzymes such as the Escherichia coli enzyme octaprenyl diphosphate synthase.

Additional isoprenoid units are added to a maximal length that is determined by the specific enzyme. Most organisms generate polyprenyl chains of predominantly one length. Once completed, the polyprenyl chain is incorporated into other molecules, such as quinones. The enzyme that attaches the polyprenyl chain to the quinone precursor molecule does not have a preference towards a particular length. Thus, the length of the polyprenyl chain in the mature quinone molecule is determined by the predominant polyprenyl diphosphate synthase enzyme of the organism.

In most organisms there is one type of a predominant quinone, with a specific polyprenyl chain length. However, most organisms also have minor amounts of quinones with a different polyprenyl chain length. Quinones containing chains of 8 prenyl units are found in all kingdoms of life. They are particularly common among the Archaea (in the form of menaquinone-8) and the Enterobacteriaceae. For a review detailing the distribution of polyprenyl chain length in different bacteria, see [PMID 7022156].

In Escherichia coli K-12 the initial addition of two isoprenyl units to form (2E,6E)-farnesyl diphosphate is catalyzed by geranyl diphosphate synthase / farnesyl diphosphate synthase, encoded by ispA. Additional isoprenoid units are added sequentially to a maximal length of 8 units by octaprenyl diphosphate synthase, encoded by ispB.
